A KEGG organism pathway
Organism: Sugiyamaella lignohabitans (Eukaryotes > Fungi > Ascomycetes > Dipodascomycetes)
Derived from the reference map by orthology, which does not show that the pathway is active here.

Reaction sequence 1
1) Pyruvate => (S)-2-Acetolactate. (S)-2-Acetolactate + CO2 <=> 2 Pyruvate (R00226, EC 2.2.1.6). Catalysed by acetolactate synthase I/II/III large subunit: ILV2 (AWJ20_518); acetolactate synthase I/III small subunit: ILV6 (AWJ20_4143).
2) (S)-2-Acetolactate <=> 3-Hydroxy-3-methyl-2-oxobutanoic acid (R05071, EC 1.1.1.86). Catalysed by ketol-acid reductoisomerase: ILV5 (AWJ20_4053).
3) 3-Hydroxy-3-methyl-2-oxobutanoic acid <=> (R)-2,3-Dihydroxy-3-methylbutanoate. (R)-2,3-Dihydroxy-3-methylbutanoate + NADP+ <=> 3-Hydroxy-3-methyl-2-oxobutanoic acid + NADPH + H+ (R04440, EC 1.1.1.86). Catalysed by ketol-acid reductoisomerase: ILV5.
Alternative to steps 2-3: (S)-2-Acetolactate => (R)-2,3-Dihydroxy-3-methylbutanoate. (R)-2,3-Dihydroxy-3-methylbutanoate + NADP+ <=> (S)-2-Acetolactate + NADPH + H+ (R04439, EC 1.1.1.86). Catalysed by ketol-acid reductoisomerase: ILV5.
4) (R)-2,3-Dihydroxy-3-methylbutanoate => 3-Methyl-2-oxobutanoic acid. (R)-2,3-Dihydroxy-3-methylbutanoate <=> 3-Methyl-2-oxobutanoic acid + H2O (R04441, EC 4.2.1.9). Catalysed by dihydroxy-acid dehydratase: ILV3 (AWJ20_3484).
5) 3-Methyl-2-oxobutanoic acid => L-Valine. L-Valine + 2-Oxoglutarate <=> 3-Methyl-2-oxobutanoic acid + L-Glutamate (R01214, EC 2.6.1.42). Catalysed by branched-chain amino acid aminotransferase: BAT1 (AWJ20_2199), BAT2 (AWJ20_3272).
6) New starting compound: 2-Oxobutanoate => (S)-2-Aceto-2-hydroxybutanoate. Pyruvate + 2-Oxobutanoate <=> (S)-2-Aceto-2-hydroxybutanoate + CO2 (R08648, EC 2.2.1.6). Catalysed by acetolactate synthase I/II/III large subunit: ILV2; acetolactate synthase I/III small subunit: ILV6.
7) (S)-2-Aceto-2-hydroxybutanoate <=> (R)-3-Hydroxy-3-methyl-2-oxopentanoate (R05069, EC 1.1.1.86). Catalysed by ketol-acid reductoisomerase: ILV5.
8) (R)-3-Hydroxy-3-methyl-2-oxopentanoate <=> (R)-2,3-Dihydroxy-3-methylpentanoate. (R)-2,3-Dihydroxy-3-methylpentanoate + NADP+ <=> (R)-3-Hydroxy-3-methyl-2-oxopentanoate + NADPH + H+ (R05068, EC 1.1.1.86). Catalysed by ketol-acid reductoisomerase: ILV5.
9) (R)-2,3-Dihydroxy-3-methylpentanoate => (S)-3-Methyl-2-oxopentanoic acid. (R)-2,3-Dihydroxy-3-methylpentanoate <=> (S)-3-Methyl-2-oxopentanoic acid + H2O (R05070, EC 4.2.1.9). Catalysed by dihydroxy-acid dehydratase: ILV3.
10) (S)-3-Methyl-2-oxopentanoic acid => L-Isoleucine. L-Isoleucine + 2-Oxoglutarate <=> (S)-3-Methyl-2-oxopentanoic acid + L-Glutamate (R02199, EC 2.6.1.42). Catalysed by branched-chain amino acid aminotransferase: BAT1, BAT2.

Reaction sequence 2
1) 3-Methyl-2-oxobutanoic acid + Acetyl-CoA => alpha-Isopropylmalate. alpha-Isopropylmalate + CoA <=> Acetyl-CoA + 3-Methyl-2-oxobutanoic acid + H2O (R01213, EC 2.3.3.13). Catalysed by 2-isopropylmalate synthase: LEU4 (AWJ20_2594).
2) alpha-Isopropylmalate <=> (2R,3S)-3-Isopropylmalate. alpha-Isopropylmalate <=> 2-Isopropylmaleate + H2O (R03968, EC 4.2.1.33). Catalysed by 3-isopropylmalate dehydratase: LEU1 (AWJ20_4087). Then: (2R,3S)-3-Isopropylmalate <=> 2-Isopropylmaleate + H2O (R04001, EC 4.2.1.33). Catalysed by 3-isopropylmalate dehydratase: LEU1.
3) (2R,3S)-3-Isopropylmalate => 4-Methyl-2-oxopentanoate. (2R,3S)-3-Isopropylmalate + NAD+ <=> (2S)-2-Isopropyl-3-oxosuccinate + NADH + H+ (R04426, EC 1.1.1.85). Catalysed by 3-isopropylmalate dehydrogenase: LEU2 (AWJ20_1957), LEU2 (AWJ20_2736). Then: 4-Methyl-2-oxopentanoate + CO2 <=> (2S)-2-Isopropyl-3-oxosuccinate (R01652). Non-enzymatic.

Further reactions
L-Threonine => 2-Oxobutanoate. L-Threonine <=> 2-Oxobutanoate + Ammonia (R00996, EC 4.3.1.19). Catalysed by threonine dehydratase: ILV1 (AWJ20_1948); L-serine/L-threonine ammonia-lyase: CHA1 (AWJ20_186), CHA1 (AWJ20_3241).
D-erythro-3-Methylmalate => 2-Oxobutanoate. 2-Oxobutanoate + CO2 + NADH + H+ <=> D-erythro-3-Methylmalate + NAD+ (R00994, EC 1.1.1.85). Catalysed by 3-isopropylmalate dehydrogenase: LEU2.
L-Leucine <=> 4-Methyl-2-oxopentanoate. L-Leucine + 2-Oxoglutarate <=> 4-Methyl-2-oxopentanoate + L-Glutamate (R01090, EC 2.6.1.42). Catalysed by branched-chain amino acid aminotransferase: BAT1, BAT2.

Name of this pathway: Valine, leucine and isoleucine biosynthesis - Sugiyamaella lignohabitans
KEGG pathway slb00290
Class: Metabolism > Amino acid metabolism

Modules complete in this genome
Valine/isoleucine biosynthesis, pyruvate => valine / 2-oxobutanoate => isoleucine (M00019)
Isoleucine biosynthesis, threonine => 2-oxobutanoate => isoleucine (M00570)
Leucine biosynthesis, 2-oxoisovalerate => 2-oxoisocaproate (M00432)
